Organism: Brachionus calyciflorus. Proteins placed by automatic annotation (unreviewed entries).

Other members. Genes: OXX778_LOCUS2564 (A0A813MR35)

Pathway: menaquinone biosynthesis (quinol/quinone metabolism) in Brachionus calyciflorus.
